Pentose phosphate pathway in Mucilaginibacter mali

Class: Carbohydrate degradation. Proteins placed by automatic annotation (unreviewed entries).

Sub-pathway: D-glyceraldehyde 3-phosphate and beta-D-fructose 6-phosphate from D-ribose 5-phosphate and D-xylulose 5-phosphate (non-oxidative stage)
Step 2 of 3: transaldolase (EC 2.2.1.2). Genes: fsa (HQ865_02770, A0A7D4Q6N0), tal (HQ865_14545, A0A7D4TY17)
  D-sedoheptulose 7-phosphate + D-glyceraldehyde 3-phosphate = D-erythrose 4-phosphate + beta-D-fructose 6-phosphate [RHEA:17053]

Sub-pathway: D-ribulose 5-phosphate from D-glucose 6-phosphate (oxidative stage)
Step 1 of 3: glucose-6-phosphate dehydrogenase (NADP(+)) (EC 1.1.1.49); glucose-6-phosphate dehydrogenase [NAD(P)(+)] (EC 1.1.1.363). Genes: zwf (HQ865_14530, A0A7D4TPS4)
  D-glucose 6-phosphate + NADP(+) = 6-phospho-D-glucono-1,5-lactone + NADPH + H(+) [RHEA:15841]
Step 2 of 3: 6-phosphogluconolactonase (EC 3.1.1.31). Genes: pgl (HQ865_14525, A0A7D4TNF9)
  6-phospho-D-glucono-1,5-lactone + H2O = 6-phospho-D-gluconate + H(+) [RHEA:12556]
Step 3 of 3: phosphogluconate dehydrogenase (NADP(+)-dependent, decarboxylating) (EC 1.1.1.44). Genes: gndA (HQ865_14535, A0A7D4TVY0)
  6-phospho-D-gluconate + NADP(+) = D-ribulose 5-phosphate + CO2 + NADPH [RHEA:10116]
